Carbohydrate-active enzymes of one genome, by CAZy family (locus or protein name [GenBank protein]).
Glycoside Hydrolases (GH) in 12 proteins; GlycosylTransferases (GT) in 58 proteins; Polysaccharide Lyases (PL) in 1 proteins; Carbohydrate Esterases (CE) in 1 proteins; Carbohydrate-Binding Modules (CBM) in 3 proteins

GH3 (1): HFN16_01595 [QJB55173.1]
GH23 (2): HFN16_04990 [QJB55799.1]; HFN16_17525 (MltC) [QJB58073.1]
GH23+CBM50 (1): HFN16_07275 [QJB58394.1]
GH23+CBM50+CBM50+CBM50 (1): HFN16_04045 [QJB55617.1]
GH57 (1): HFN16_10605 [QJB56826.1]
GH65 (1): HFN16_09855 [QJB56690.1]
GH102 (2): HFN16_17345 [QJB58038.1]; HFN16_13580 [QJB57372.1]
GH103 (1): HFN16_17235 [QJB58525.1]
GH133 (1): HFN16_10615 [QJB56828.1]
GHnc (1): HFN16_11110 [QJB56918.1]
GT1 (2): HFN16_04870 [QJB55776.1]; HFN16_05995 [QJB55989.1]
GT2 (17): HFN16_04340 [QJB55673.1]; HFN16_01085 [QJB55078.1]; HFN16_00160 [QJB54910.1]; HFN16_17795 [QJB58123.1]; HFN16_04355 [QJB55676.1]; HFN16_17695 [QJB58104.1]; HFN16_17225 [QJB58015.1]; HFN16_08200 [QJB56396.1]; HFN16_12390 [QJB58459.1]; HFN16_08755 [QJB56495.1]; HFN16_07625 [QJB56289.1]; HFN16_12375 [QJB57153.1]; HFN16_12370 [QJB57152.1]; HFN16_04730 [QJB55748.1]; HFN16_01370 [QJB55132.1]; HFN16_17385 [QJB58046.1]; HFN16_13215 [QJB57305.1]
GT3+GT35 (1): HFN16_10600 (GlgP) [QJB56825.1]
GT4 (19): HFN16_13730 [QJB57400.1]; HFN16_15735 [QJB57765.1]; HFN16_05735 [QJB55939.1]; HFN16_04875 [QJB58368.1]; HFN16_13750 [QJB57403.1]; HFN16_00145 [QJB58310.1]; HFN16_05210 [QJB55840.1]; HFN16_07195 [QJB56209.1]; HFN16_07745 [QJB56311.1]; HFN16_09305 [QJB56593.1]; HFN16_00620 [QJB54992.1]; HFN16_06005 [QJB55991.1]; HFN16_07795 [QJB58402.1]; HFN16_10610 [QJB56827.1]; HFN16_09265 [QJB56585.1]; HFN16_05470 [QJB55889.1]; HFN16_17790 [QJB58122.1]; HFN16_06825 [QJB56141.1]; HFN16_17230 [QJB58016.1]
GT9 (6): HFN16_17465 [QJB58061.1]; HFN16_08395 (WaaF) [QJB56431.1]; HFN16_08480 [QJB58410.1]; HFN16_15440 [QJB57714.1]; HFN16_06775 [QJB56132.1]; HFN16_17545 [QJB58077.1]
GT19 (1): HFN16_01405 (LpxB) [QJB55139.1]
GT20 (1): HFN16_09455 [QJB56621.1]
GT28 (1): HFN16_02870 (MurG) [QJB55399.1]
GT30 (1): HFN16_18230 [QJB58200.1]
GT51 (1): HFN16_18485 [QJB58248.1]
GT66 (1): HFN16_09350 [QJB56602.1]
GT83 (1): HFN16_01395 [QJB55137.1]
GT119 (2): HFN16_02865 (FtsW) [QJB58345.1]; HFN16_07530 (RodA) [QJB58397.1]
GT121 (1): HFN16_13740 [QJB57402.1]
GTnc (2): HFN16_17420 (PseG) [QJB58053.1]; HFN16_09175 [QJB56570.1]
PL38 (1): HFN16_11660 [QJB57016.1]
CE11 (1): HFN16_16865 [QJB57955.1]
CBM48 (1): HFN16_11595 [QJB57005.1]

Name of this entry: Pseudodesulfovibrio sp. zrk46.